GMP biosynthesis in Mesoplasma coleopterae

Class: Purine metabolism. Proteins placed by automatic annotation (unreviewed entries).

Sub-pathway: GMP from XMP (L-Gln route)
Step 1 of 1: GMP synthase (glutamine-hydrolyzing) (EC 6.3.5.2). Genes: guaA (MCOLE_v1c03540, A0A2K8P2Z1)
  XMP + L-glutamine + ATP + H2O = GMP + L-glutamate + AMP + diphosphate + 2 H(+) [RHEA:11680]
